DTMP biosynthesis via salvage pathway in Microcaecilia unicolor

Class: Pyrimidine metabolism. Proteins placed by automatic annotation (unreviewed entries).

Sub-pathway: dTMP from thymine
Step 1 of 2: thymidine phosphorylase (EC 2.4.2.4); pyrimidine-nucleoside phosphorylase (EC 2.4.2.2). Genes: TYMP (A0A6P7Z676)
  thymidine + phosphate = 2-deoxy-alpha-D-ribose 1-phosphate + thymine [RHEA:16037]
